A KEGG organism pathway
Organism: Burkholderia mallei NCTC 10247 (Prokaryotes > Bacteria > Betaproteobacteria > Burkholderia)
Genes are placed on KEGG's reference pathway by orthology. The organism may not use every step.

Reactions:
3-Oxo-OPC8-CoA => OPC6-CoA. OPC6-CoA + Acetyl-CoA <=> CoA + 3-Oxo-OPC8-CoA (R07891, EC 2.3.1.16). Catalysed by acetyl-CoA acyltransferase: BMA10247_1199, BMA10247_2412.
3-Oxo-OPC6-CoA => OPC4-CoA. OPC4-CoA + Acetyl-CoA <=> CoA + 3-Oxo-OPC6-CoA (R07895, EC 2.3.1.16). Catalysed by acetyl-CoA acyltransferase: BMA10247_1199, BMA10247_2412.
3-Oxo-OPC4-CoA => (+)-7-Isojasmonic acid CoA. (+)-7-Isojasmonic acid CoA + Acetyl-CoA <=> CoA + 3-Oxo-OPC4-CoA (R07899, EC 2.3.1.16). Catalysed by acetyl-CoA acyltransferase: BMA10247_1199, BMA10247_2412.

This pathway is alpha-Linolenic acid metabolism - Burkholderia mallei NCTC 10247.
KEGG pathway bmn00592
Class: Metabolism > Lipid metabolism
